Tetrahydrofolate interconversion in Metabacillus lacus

Class: One-carbon metabolism. Proteins placed by automatic annotation (unreviewed entries).

Member: glycine hydroxymethyltransferase (EC 2.1.2.1). Genes: glyA (GJU40_02675, A0A7X2IWG0)
  (6R)-5,10-methylene-5,6,7,8-tetrahydrofolate + glycine + H2O = (6S)-5,6,7,8-tetrahydrofolate + L-serine [RHEA:15481]
Member: formate--tetrahydrofolate ligase (EC 6.3.4.3). Genes: fhs (GJU40_01875, A0A7X2IW92)
  (6S)-5,6,7,8-tetrahydrofolate + formate + ATP = (6R)-10-formyltetrahydrofolate + ADP + phosphate [RHEA:20221]
Member: methylenetetrahydrofolate dehydrogenase (NADP(+)) (EC 1.5.1.5); methenyltetrahydrofolate cyclohydrolase (EC 3.5.4.9). Genes: folD (GJU40_13530, A0A7X2J0L8)
  (6R)-5,10-methylene-5,6,7,8-tetrahydrofolate + NADP(+) = (6R)-5,10-methenyltetrahydrofolate + NADPH [RHEA:22812]
  (6R)-5,10-methenyltetrahydrofolate + H2O = (6R)-10-formyltetrahydrofolate + H(+) [RHEA:23700]
